Coenzyme F420 biosynthesis in Pyrobaculum arsenaticum

Class: Cofactor biosynthesis. Proteins placed by automatic annotation (unreviewed entries).

Other members. Genes: HC235_01470 (A0A7L4P9W2)
